Organism: Bradyrhizobium oligotrophicum S58. Proteins placed by automatic annotation (unreviewed entries).

Sub-pathway: isocitrate from oxaloacetate
Step 1 of 2: citrate synthase (unknown stereospecificity) (EC 2.3.3.16); citrate (Si)-synthase (EC 2.3.3.1). Genes: S58_34670 (M4ZT40), S58_70250 (M5A284)
  oxaloacetate + acetyl-CoA + H2O = citrate + CoA + H(+) [RHEA:16845]
Step 2 of 2: aconitate hydratase (EC 4.2.1.3); 2-methylisocitrate dehydratase (EC 4.2.1.99). Genes: S58_04010 (M4Z142)
  citrate = D-threo-isocitrate [RHEA:10336]
  (2S,3R)-3-hydroxybutane-1,2,3-tricarboxylate = 2-methyl-cis-aconitate + H2O [RHEA:17941]

Sub-pathway: succinate from succinyl-CoA (ligase route)
Step 1 of 1: succinate--CoA ligase (ADP-forming) (EC 6.2.1.5); succinate--CoA ligase (GDP-forming) (EC 6.2.1.4). Genes: sucD (S58_04130, M4Z0K2)
  succinate + ATP + CoA = succinyl-CoA + ADP + phosphate [RHEA:17661]
  GTP + succinate + CoA = succinyl-CoA + GDP + phosphate [RHEA:22120]
Step 1 of 1: succinate--CoA ligase (ADP-forming) (EC 6.2.1.5); succinate--CoA ligase (GDP-forming) (EC 6.2.1.4); malate--CoA ligase (EC 6.2.1.9). Genes: sucC (S58_04120, M4Z077)
  succinate + ATP + CoA = succinyl-CoA + ADP + phosphate [RHEA:17661]
  GTP + succinate + CoA = succinyl-CoA + GDP + phosphate [RHEA:22120]
  (S)-malate + ATP + CoA = (S)-malyl-CoA + ADP + phosphate [RHEA:26193]

Sub-pathway: fumarate from succinate (eukaryal route)
Step 1 of 1: succinate dehydrogenase (EC 1.3.5.1). Genes: S58_02470 (M4Z133), S58_02460 (M4ZJ19)
  a quinone + succinate = fumarate + a quinol [RHEA:40523]

Sub-pathway: (S)-malate from fumarate
Step 1 of 1: fumarate hydratase (EC 4.2.1.2). Genes: fumC (S58_20210, M4Z3T4), fumC (S58_55810, M4ZCJ7)
  (S)-malate = fumarate + H2O [RHEA:12460]

Not placed at a step:
Other members. Genes: S58_02450 (M4Z090), S58_70240 (M4ZGW7)

Pathway: tricarboxylic acid cycle (carbohydrate metabolism) in Bradyrhizobium oligotrophicum S58.
